XMP biosynthesis via de novo pathway in Natrialba chahannaoensis JCM 10990

Class: Purine metabolism. Proteins placed by automatic annotation (unreviewed entries).

Sub-pathway: XMP from IMP
Step 1 of 1: IMP dehydrogenase (EC 1.1.1.205). Genes: guaB (C482_08146, M0AUV8)
  IMP + NAD(+) + H2O = XMP + NADH + H(+) [RHEA:11708]
